Organism: Anabas testudineus. Proteins placed by automatic annotation (unreviewed entries).

Sub-pathway: isopentenyl diphosphate from (R)-mevalonate
Step 1 of 3: mevalonate kinase (EC 2.7.1.36). Genes: MVK (A0A3Q1I5D3)
  (R)-mevalonate + ATP = (R)-5-phosphomevalonate + ADP + H(+) [RHEA:17065]
Step 2 of 3: phosphomevalonate kinase (EC 2.7.4.2). Genes: PMVK (A0A3Q1J004)
  (R)-5-phosphomevalonate + ATP = (R)-5-diphosphomevalonate + ADP [RHEA:16341]

Pathway: isopentenyl diphosphate biosynthesis via mevalonate pathway (isoprenoid biosynthesis) in Anabas testudineus.
